EPN1: predicted functional interactions
Reactome functional interaction network. Organism: Homo sapiens.

EPN1 has a predicted functional interaction (classifier score) with EHD1 (0.95), EHD2 (0.94), EPN3 (0.96), PICALM (0.93).